One subsystem of EMBL GEMs Solimonas flava DSM 18980, a genome-scale metabolic model of Solimonas flava DSM 18980: 3 reactions and 2 genes.
The model file names no subsystems; reactions are grouped by the subsystem or pathway that their identifiers have in BiGG, VMH, KEGG or MetaCyc, so a group may be only a fragment of its pathway.

1. Acetoin dehydrogenase, EC 1.1.1.303
   Nicotinamide adenine dinucleotide + R Acetoin -> H+ + Nicotinamide adenine dinucleotide - reduced + Diacetyl  (cytosol)
   Genes: WP_028008024.1

2. Acetoin dehydrogenase
   Nicotinamide adenine dinucleotide phosphate + R Acetoin -> H+ + Nicotinamide adenine dinucleotide phosphate - reduced + Diacetyl  (cytosol)
   Genes: WP_028008024.1

3. HCO3 equilibration reaction, EC 4.2.1.1
   CO2 + H2O <-> H+ + Bicarbonate  (cytosol)
   Genes: WP_028008881.1 (can also be spontaneous)

Subsystem: Butanoate metabolism